Organism: Glycine max
Source: MapMan bin assignment (PLAZA 5.0)

Genes assigned to this bin (1):
- LOC100780621 (probable ubiquitin-like-specific protease 2A)

MapMan bin: Protein homeostasis > ubiquitin-proteasome system > ubiquitin-fold protein deconjugation > SUMO deconjugation > protease (FUG)
Identifier: 19.2.3.2.4
Parent bin: Protein homeostasis > ubiquitin-proteasome system > ubiquitin-fold protein deconjugation > SUMO deconjugation
